beta-Lactam resistance - Paenibacillus albicereus
KEGG pathway palr01501
Organism: Paenibacillus albicereus (Prokaryotes > Bacteria > Bacilli > Paenibacillus)
Genes are placed on KEGG's reference pathway by orthology. The organism may not use every step.
Class: Human Diseases > Drug resistance: antimicrobial

The beta-lactam antibiotics are the most widely used group of antibiotics, which exert their effect by interfering with the structural crosslinking of peptidoglycans in bacterial cell walls. Over the past decades, a rapid increase in the number of beta-lactam-resistant clinical isolates is observed. Bacterial resistance to beta-lactam antibiotics can be achieved by any of the following strategies: producing inactivating enzymes called beta-lactamases, altering the beta-lactam targets of penicillin-binding proteins (PBPs), reducing transport of beta-lactams into the periplasmic space via changes in porins, and using the mechanisms for exclusion of beta-lactams by way of efflux pumps. Resistance may result from intrinsic properties of organisms, through gene mutations, and through plasmid- and transposon-specified genes.

[Interactions and regulation (reference wiring, genes placed by orthology)]
- beta-Lactam antibiotics inhibits HGI30_13105 [mrcA], HGI30_10835 [pbp2A] and HGI30_21835 [abcA].
- beta-Lactam antibiotics indirectly activates HGI30_02345 [oppA] group (HGI30_02345 [oppA], HGI30_02350 [oppB], HGI30_02355 [oppC], HGI30_02360 [oppD]).
- beta-Lactam antibiotics activates HGI30_22660 [blaR1].
- HGI30_22660 [blaR1] inhibits HGI30_22655 [blaI].
- HGI30_02345 [oppA] group indirectly activates nagZ/HGI30_07720 [nagZ].
- nagZ/HGI30_07720 [nagZ] indirectly inhibits HGI30_22655 [blaI].

[Genes]
- nagZ (HGI30_01340): beta-N-acetylhexosaminidase [K01207; EC 3.2.1.52]
- HGI30_07720: glycoside hydrolase family 3 protein [K01207; EC 3.2.1.52]
- HGI30_02345: peptide ABC transporter substrate-binding protein [K15580]
- HGI30_02350: ABC transporter permease [K15581]
- HGI30_02355: ABC transporter permease [K15582]
- HGI30_02360: ABC transporter ATP-binding protein [K15583]
- HGI30_22660: M56 family metallopeptidase [K02172]
- HGI30_22655: BlaI/MecI/CopY family transcriptional regulator [K02171]
- HGI30_21835: ABC transporter ATP-binding protein [K18104; EC 7.6.2.2]
- HGI30_13105: carboxypeptidase [K05366; EC 2.4.99.28, 3.4.16.4]
- HGI30_10835: PBP1A family penicillin-binding protein [K12555; EC 2.4.99.28, 3.4.16.4]
